# OAF
Organism: Homo sapiens
Evidence: text mining, prediction, high-throughput screens or automatic expansion of pathway diagrams; not curated as such by hand
Identifier: Q86UD1
Protein name: Out at first protein homolog

Text-mined or predicted regulation:
PRDM14 (PR domain zinc finger protein 14) regulates transcription of OAF [PAZAR, DoRothEA confidence D; PMID 20953172]
Transcription factors without a cited paper, each regulates transcription of OAF: ARID2 [ReMap, DoRothEA confidence D]; CEBPA [ARACNe-GTEx, PAZAR, DoRothEA confidence D]; CTCF, EGR1, ESR1, ETS1, FOS, HNF4A, MITF, STAT1, ZNF263 [PAZAR, DoRothEA confidence D]